DNA replication in Thermoanaerobacter siderophilus SR4

Class: Genetic information processing. Proteins placed by automatic annotation (unreviewed entries).

Member: ribonucleoside-diphosphate reductase (EC 1.17.4.1). Genes: ThesiDRAFT1_0819 (I9ACS1)
  a 2'-deoxyribonucleoside 5'-diphosphate + [thioredoxin]-disulfide + H2O = a ribonucleoside 5'-diphosphate + [thioredoxin]-dithiol [RHEA:23252]
